Pathway: Polyketide sugar unit biosynthesis - Pigmentiphaga aceris
KEGG pathway pacr00523
Organism: Pigmentiphaga aceris (Prokaryotes > Bacteria > Betaproteobacteria > Pigmentiphaga)
The steps and any description are KEGG's general ones. This genome's genes are matched to them by orthology.
Class: Metabolism > Metabolism of terpenoids and polyketides

## dTDP-L-Rha biosynthesis, Glc-1P => dTDP-L-Rha (module M00793, complete in this genome)
Step 1: D-Glucose 1-phosphate => dTDP-glucose. dTTP + D-Glucose 1-phosphate <=> Diphosphate + dTDP-glucose (R02328, EC 2.7.7.24). Catalysed by glucose-1-phosphate thymidylyltransferase: rfbA (FXN63_23060).
Step 2: dTDP-glucose => dTDP-4-oxo-6-deoxy-D-glucose. dTDP-glucose <=> dTDP-4-oxo-6-deoxy-D-glucose + H2O (R06513, EC 4.2.1.46). Catalysed by dTDP-glucose 4,6-dehydratase: rfbB (FXN63_23055).
Step 3: dTDP-4-oxo-6-deoxy-D-glucose <=> dTDP-4-dehydro-beta-L-rhamnose (R06514, EC 5.1.3.13). Catalysed by dTDP-4-dehydrorhamnose 3,5-epimerase: rfbC (FXN63_16380), rfbC (FXN63_23065).
Step 4: dTDP-4-dehydro-beta-L-rhamnose => dTDP-L-rhamnose. dTDP-L-rhamnose + NADP+ <=> dTDP-4-dehydro-beta-L-rhamnose + NADPH + H+ (R02777, EC 1.1.1.133). Catalysed by dTDP-4-dehydrorhamnose reductase: rfbD (FXN63_23130).

## Modules complete in this genome
  dTDP-L-Rha biosynthesis, Glc-1P => dTDP-L-Rha (M00793)
